L-histidine biosynthesis in Conservatibacter flavescens

Class: Amino-acid biosynthesis. Proteins placed by automatic annotation (unreviewed entries).

Sub-pathway: L-histidine from 5-phospho-alpha-D-ribose 1-diphosphate
Step 1 of 9: ATP phosphoribosyltransferase (EC 2.4.2.17). Genes: hisG (CVP05_04200, A0A2M8S3M6)
  1-(5-phospho-beta-D-ribosyl)-ATP + diphosphate = 5-phospho-alpha-D-ribose 1-diphosphate + ATP [RHEA:18473]
Step 3 of 9: phosphoribosyl-AMP cyclohydrolase (EC 3.5.4.19); phosphoribosyl-ATP diphosphatase (EC 3.6.1.31). Genes: hisI (CVP05_04150, A0A2M8S3L9)
  1-(5-phospho-beta-D-ribosyl)-5'-AMP + H2O = 1-(5-phospho-beta-D-ribosyl)-5-[(5-phospho-beta-D-ribosylamino)methylideneamino]imidazole-4-carboxamide [RHEA:20049]
  1-(5-phospho-beta-D-ribosyl)-ATP + H2O = 1-(5-phospho-beta-D-ribosyl)-5'-AMP + diphosphate + H(+) [RHEA:22828]
Step 4 of 9: 1-(5-phosphoribosyl)-5-[(5-phosphoribosylamino)methylideneamino]imidazole-4-carboxamide isomerase (EC 5.3.1.16). Genes: hisA (CVP05_04160, A0A2M8S3L7)
  1-(5-phospho-beta-D-ribosyl)-5-[(5-phospho-beta-D-ribosylamino)methylideneamino]imidazole-4-carboxamide = 5-[(5-phospho-1-deoxy-D-ribulos-1-ylimino)methylamino]-1-(5-phospho-beta-D-ribosyl)imidazole-4-carboxamide [RHEA:15469]
Step 5 of 9: imidazole glycerol-phosphate synthase (EC 4.3.2.10). Genes: hisF (CVP05_04155, A0A2M8S3L2)
  5-[(5-phospho-1-deoxy-D-ribulos-1-ylimino)methylamino]-1-(5-phospho-beta-D-ribosyl)imidazole-4-carboxamide + L-glutamine = D-erythro-1-(imidazol-4-yl)glycerol 3-phosphate + 5-amino-1-(5-phospho-beta-D-ribosyl)imidazole-4-carboxamide + L-glutamate + H(+) [RHEA:24793]
Step 5 of 9: imidazole glycerol-phosphate synthase (EC 4.3.2.10); glutaminase (EC 3.5.1.2). Genes: hisH (CVP05_04170, A0A2M8S3N1)
  5-[(5-phospho-1-deoxy-D-ribulos-1-ylimino)methylamino]-1-(5-phospho-beta-D-ribosyl)imidazole-4-carboxamide + L-glutamine = D-erythro-1-(imidazol-4-yl)glycerol 3-phosphate + 5-amino-1-(5-phospho-beta-D-ribosyl)imidazole-4-carboxamide + L-glutamate + H(+) [RHEA:24793]
  L-glutamine + H2O = L-glutamate + NH4(+) [RHEA:15889]
Step 6 of 9: imidazoleglycerol-phosphate dehydratase (EC 4.2.1.19); histidinol-phosphatase (EC 3.1.3.15). Genes: hisB (CVP05_04180, A0A2M8S3T9)
  D-erythro-1-(imidazol-4-yl)glycerol 3-phosphate = 3-(imidazol-4-yl)-2-oxopropyl phosphate + H2O [RHEA:11040]
  L-histidinol phosphate + H2O = L-histidinol + phosphate [RHEA:14465]
Step 7 of 9: histidinol-phosphate transaminase (EC 2.6.1.9). Genes: hisC (CVP05_12365, A0A2M8RZB1), hisC (CVP05_04190, A0A2M8S3P3)
  L-histidinol phosphate + 2-oxoglutarate = 3-(imidazol-4-yl)-2-oxopropyl phosphate + L-glutamate [RHEA:23744]
Step 9 of 9: histidinol dehydrogenase (EC 1.1.1.23). Genes: hisD (CVP05_04195, A0A2M8S3N0)
  L-histidinol + 2 NAD(+) + H2O = L-histidine + 2 NADH + 3 H(+) [RHEA:20641]
